MapMan bin: Cell wall organisation > pectin > rhamnogalacturonan II > biosynthesis > 2-keto-3-deoxymanno-octulosonic acid (KDO) biosynthesis > D-arabinose-5-phosphate isomerase
Species: Sorghum bicolor
Database: MapMan bin assignment (PLAZA 5.0)
Identifier: 21.3.3.1.2.1
Parent bin: Cell wall organisation > pectin > rhamnogalacturonan II > biosynthesis > 2-keto-3-deoxymanno-octulosonic acid (KDO) biosynthesis

Genes assigned to this bin (1):
- LOC8074658 (probable arabinose 5-phosphate isomerase)
